Pathway: Amino sugar and nucleotide sugar metabolism - Nitrosomonas communis
KEGG pathway nco00520
Organism: Nitrosomonas communis (Prokaryotes > Bacteria > Betaproteobacteria > Nitrosomonas)
Genes are placed on KEGG's reference pathway by orthology. The organism may not use every step.
Class: Metabolism > Glycan biosynthesis and metabolism

UDP-MurNAc biosynthesis, Fru-6P => UDP-MurNAc (module M00995, complete in this genome):
(1) D-Fructose 6-phosphate => D-Glucosamine 6-phosphate. L-Glutamine + D-Fructose 6-phosphate <=> L-Glutamate + D-Glucosamine 6-phosphate (R00768, EC 2.6.1.16). Catalysed by glutamine---fructose-6-phosphate transaminase (isomerizing): AAW31_01460.
(2) D-Glucosamine 6-phosphate <=> alpha-D-Glucosamine 1-phosphate. alpha-D-Glucosamine 1-phosphate <=> D-Glucosamine 6-phosphate (R02060, EC 5.4.2.10). Catalysed by phosphoglucosamine mutase: glmM (AAW31_05760).
(3) alpha-D-Glucosamine 1-phosphate => N-Acetyl-alpha-D-glucosamine 1-phosphate. Acetyl-CoA + alpha-D-Glucosamine 1-phosphate <=> CoA + N-Acetyl-alpha-D-glucosamine 1-phosphate (R05332, EC 2.3.1.157). Catalysed by bifunctional UDP-N-acetylglucosamine pyrophosphorylase / glucosamine-1-phosphate N-acetyltransferase: glmU (AAW31_01465).
(4) N-Acetyl-alpha-D-glucosamine 1-phosphate => UDP-N-acetyl-alpha-D-glucosamine. UTP + N-Acetyl-alpha-D-glucosamine 1-phosphate <=> Diphosphate + UDP-N-acetyl-alpha-D-glucosamine (R00416, EC 2.7.7.23). Catalysed by bifunctional UDP-N-acetylglucosamine pyrophosphorylase / glucosamine-1-phosphate N-acetyltransferase: glmU.
(5) UDP-N-acetyl-alpha-D-glucosamine => UDP-N-acetyl-3-(1-carboxyvinyl)-D-glucosamine. Phosphoenolpyruvate + UDP-N-acetyl-alpha-D-glucosamine <=> UDP-N-acetyl-3-(1-carboxyvinyl)-D-glucosamine + Orthophosphate (R00660, EC 2.5.1.7). Catalysed by UDP-N-acetylglucosamine 1-carboxyvinyltransferase: AAW31_03395.
(6) UDP-N-acetyl-3-(1-carboxyvinyl)-D-glucosamine => UDP-N-acetylmuramate. UDP-N-acetylmuramate + NAD+ <=> UDP-N-acetyl-3-(1-carboxyvinyl)-D-glucosamine + NADH + H+ (R03191, EC 1.3.1.98). Catalysed by UDP-N-acetylmuramate dehydrogenase: AAW31_07390. Alternatively: UDP-N-acetylmuramate + NADP+ <=> UDP-N-acetyl-3-(1-carboxyvinyl)-D-glucosamine + NADPH + H+ (R03192, EC 1.3.1.98). Catalysed by UDP-N-acetylmuramate dehydrogenase: AAW31_07390.

UDP-MurNAc biosynthesis, anhMurNAc => UDP-MurNAc (module M00996, complete in this genome):
(1) 1,6-Anhydro-N-acetyl-beta-muramate => N-Acetylmuramic acid 6-phosphate. ATP + 1,6-Anhydro-N-acetyl-beta-muramate + H2O <=> ADP + N-Acetylmuramic acid 6-phosphate (R12755, EC 2.7.1.170). Catalysed by anhydro-N-acetylmuramic acid kinase: AAW31_16325.
(2) N-Acetylmuramic acid 6-phosphate => N-Acetylmuramate. N-Acetylmuramic acid 6-phosphate + H2O <=> N-Acetylmuramate + Orthophosphate (R11785, EC 3.1.3.105). Catalysed by N-acetyl-D-muramate 6-phosphate phosphatase: AAW31_06470.
(3) N-Acetylmuramate => N-Acetylmuramic acid alpha-1-phosphate. N-Acetylmuramate + ATP <=> N-Acetylmuramic acid alpha-1-phosphate + ADP (R11024, EC 2.7.1.221). Catalysed by N-acetylmuramate 1-kinase: AAW31_13440.
(4) N-Acetylmuramic acid alpha-1-phosphate => UDP-N-acetylmuramate. N-Acetylmuramic acid alpha-1-phosphate + UTP <=> UDP-N-acetylmuramate + Diphosphate (R11025, EC 2.7.7.99). Catalysed by N-acetyl-alpha-D-muramate 1-phosphate uridylyltransferase: AAW31_13445.

UDP-Glc biosynthesis, Glc => UDP-Glc (module M00549, complete in this genome):
(1) alpha-D-Glucose => alpha-D-Glucose 6-phosphate. ATP + alpha-D-Glucose <=> ADP + alpha-D-Glucose 6-phosphate (R01786, EC 2.7.1.2). Catalysed by glucokinase: AAW31_00730.
(2) alpha-D-Glucose 6-phosphate <=> D-Glucose 1-phosphate. D-Glucose 1-phosphate <=> alpha-D-Glucose 6-phosphate (R00959, EC 5.4.2.2). Catalysed by phosphoglucomutase: AAW31_09420.
(3) D-Glucose 1-phosphate <=> UDP-glucose. UTP + D-Glucose 1-phosphate <=> Diphosphate + UDP-glucose (R00289, EC 2.7.7.9). Catalysed by UTP--glucose-1-phosphate uridylyltransferase: AAW31_16945.

GDP-Man biosynthesis, Fru-6P => GDP-Man (module M01000, complete in this genome):
(1) D-Fructose 6-phosphate <=> D-Mannose 6-phosphate. D-Mannose 6-phosphate <=> D-Fructose 6-phosphate (R00772, EC 5.3.1.8). Catalysed by mannose-1-phosphate guanylyltransferase / mannose-6-phosphate isomerase: cpsB (AAW31_03205).
(2) D-Mannose 6-phosphate <=> D-Mannose 1-phosphate (R01818, EC 5.4.2.8). Catalysed by phosphomannomutase: AAW31_03150.
(3) D-Mannose 1-phosphate <=> GDP-mannose. GTP + D-Mannose 1-phosphate <=> Diphosphate + GDP-mannose (R00885, EC 2.7.7.13). Catalysed by mannose-1-phosphate guanylyltransferase / mannose-6-phosphate isomerase: cpsB.

UDP-GlcA/GalA biosynthesis, UDP-Glc => UDP-GlcA => UDP-GalA (module M00999, complete in this genome):
(1) UDP-glucose => UDP-glucuronate. UDP-glucose + H2O + 2 NAD+ <=> UDP-glucuronate + 2 NADH + 2 H+ (R00286, EC 1.1.1.22). Catalysed by UDPglucose 6-dehydrogenase: AAW31_08035.
(2) UDP-glucuronate <=> UDP-D-galacturonate (R01385, EC 5.1.3.6). Catalysed by UDP-glucuronate 4-epimerase: AAW31_08040.

Further reactions:
- UDP-glucose <=> UDP-alpha-D-galactose (R00291, EC 5.1.3.2). Catalysed by UDP-glucose 4-epimerase: AAW31_01600, AAW31_15920.
- UDP-N-acetyl-alpha-D-glucosamine <=> UDP-N-acetyl-D-mannosamine (R00420, EC 5.1.3.14). Catalysed by UDP-N-acetylglucosamine 2-epimerase (non-hydrolysing): AAW31_01560.
- N-Acetyl-D-glucosamine => N-Acetyl-alpha-D-glucosamine 1-phosphate. N-Acetyl-D-glucosamine + ATP <=> N-Acetyl-alpha-D-glucosamine 1-phosphate + ADP (R08968, EC 2.7.1.162, 2.7.1.-). Catalysed by N-acetylmuramate 1-kinase: AAW31_13440.
- Chitobiose => N-Acetyl-D-glucosamine. Chitobiose + H2O <=> 2 N-Acetyl-D-glucosamine (R00022, EC 3.2.1.52). Catalysed by beta-N-acetylhexosaminidase: AAW31_15565.
- alpha-D-Glucose 6-phosphate <=> beta-D-Fructose 6-phosphate (R02740, EC 5.3.1.9). Catalysed by glucose-6-phosphate isomerase: pgi (AAW31_09425).
- alpha-D-Glucose 6-phosphate <=> D-Fructose 6-phosphate (R13199, EC 5.3.1.9). Catalysed by glucose-6-phosphate isomerase: pgi.
- D-Glucose 1-phosphate <=> ADP-glucose. ATP + D-Glucose 1-phosphate <=> Diphosphate + ADP-glucose (R00948, EC 2.7.7.27). Catalysed by glucose-1-phosphate adenylyltransferase: glgC (AAW31_00420), AAW31_08025, AAW31_08935.
- D-Glucose 1-phosphate => dTDP-glucose. dTTP + D-Glucose 1-phosphate <=> Diphosphate + dTDP-glucose (R02328, EC 2.7.7.24). Catalysed by glucose-1-phosphate thymidylyltransferase: AAW31_16360.
- D-Mannose => D-Mannose 6-phosphate. Protein N(pi)-phospho-L-histidine + D-Mannose <=> Protein histidine + D-Mannose 6-phosphate (R02630, EC 2.7.1.191). Catalysed by mannose PTS system EIIA component: AAW31_11085.

Modules complete in this genome:
- UDP-Glc biosynthesis, Glc => UDP-Glc (M00549)
- UDP-GlcNAc biosynthesis, prokaryotes, Fru-6P => UDP-GlcNAc (M00909)
- UDP-MurNAc biosynthesis, Fru-6P => UDP-MurNAc (M00995)
- UDP-GlcA/GalA biosynthesis, UDP-Glc => UDP-GlcA => UDP-GalA (M00999)
- UDP-MurNAc biosynthesis, anhMurNAc => UDP-MurNAc (M00996)
- GDP-Man biosynthesis, Fru-6P => GDP-Man (M01000)
